Upstream protein: Pfkfb3
Organism: Mus musculus (translated from human by orthology)
Modification: phosphorylation
Evidence: text mining, prediction, high-throughput screens or automatic expansion of pathway diagrams; not curated as such by hand; the effect may be indirect

Proteins and sites reported downstream:
- Cdkn1b: Thr187 [REACH; PMID 25032860]